A KEGG organism pathway
Organism: Leptospira gorisiae (Prokaryotes > Bacteria > Spirochaetota > Leptospira)
Genes are placed on KEGG's reference pathway by orthology. The organism may not use every step.
Only part of this genome's gene assignments is listed here.

Reactions:
* Chloroacetic acid => Glycolate. Chloroacetic acid + H2O <=> Glycolate + Hydrochloric acid (R05287, EC 3.8.1.2). Catalysed by 2-haloacid dehalogenase: AB3N59_00350.
* trans-3-Chloro-2-propene-1-ol => trans-3-Chloroallyl aldehyde. trans-3-Chloro-2-propene-1-ol + NAD+ <=> trans-3-Chloroallyl aldehyde + NADH + H+ (R05233, EC 1.1.1.1). Catalysed by alcohol dehydrogenase, propanol-preferring: AB3N59_14540.
* cis-3-Chloro-2-propene-1-ol => cis-3-Chloroallyl aldehyde. cis-3-Chloro-2-propene-1-ol + NAD+ <=> cis-3-Chloroallyl aldehyde + NADH + H+ (R05234, EC 1.1.1.1). Catalysed by alcohol dehydrogenase, propanol-preferring: AB3N59_14540.

Name of this pathway: Chloroalkane and chloroalkene degradation - Leptospira gorisiae
KEGG pathway lgor00625
Class: Metabolism > Xenobiotics biodegradation and metabolism
